# Redox homeostasis > ascorbate-based redox regulation > ascorbate metabolism > ascorbate transporter

Organism: Glycine max
Source: MapMan bin assignment (MapMan store resource 533)

Genes assigned to this bin (5):
LOC100792104, LOC100793618, LOC100784401, LOC100787020, LOC100782221

Identifier: 10.5.8.3
Parent bin: Redox homeostasis > ascorbate-based redox regulation > ascorbate metabolism
